Tetrahydrofolate interconversion in Eubucco bourcierii

Class: One-carbon metabolism. Proteins placed by automatic annotation (unreviewed entries).

Member: glycine hydroxymethyltransferase (EC 2.1.2.1). Genes: Shmt1 (EUBBOU_R04892, A0A7K8XBD9)
  (6R)-5,10-methylene-5,6,7,8-tetrahydrofolate + glycine + H2O = (6S)-5,6,7,8-tetrahydrofolate + L-serine [RHEA:15481]
Member: methylenetetrahydrofolate reductase (NADPH) (EC 1.5.1.53); methylenetetrahydrofolate reductase [NAD(P)H] (EC 1.5.1.20). Genes: Mthfr (EUBBOU_R10470, A0A7K8Y3P5)
  (6S)-5-methyl-5,6,7,8-tetrahydrofolate + NADP(+) = (6R)-5,10-methylene-5,6,7,8-tetrahydrofolate + NADPH + H(+) [RHEA:19817]
Member: formate--tetrahydrofolate ligase (EC 6.3.4.3). Genes: Mthfd1l (EUBBOU_R00634, A0A7K8XFZ6)
  (6S)-5,6,7,8-tetrahydrofolate + formate + ATP = (6R)-10-formyltetrahydrofolate + ADP + phosphate [RHEA:20221]
Member: methenyltetrahydrofolate cyclohydrolase (EC 3.5.4.9); formate--tetrahydrofolate ligase (EC 6.3.4.3). Genes: Mthfd1 (EUBBOU_R05256, A0A7K8X282)
  (6R)-5,10-methenyltetrahydrofolate + H2O = (6R)-10-formyltetrahydrofolate + H(+) [RHEA:23700]
  (6S)-5,6,7,8-tetrahydrofolate + formate + ATP = (6R)-10-formyltetrahydrofolate + ADP + phosphate [RHEA:20221]
Other members. Genes: Shmt2 (EUBBOU_R00761, A0A7K8X168)
